Organism: Caballeronia novacaledonica. Proteins placed by automatic annotation (unreviewed entries).

Member: tRNA (guanine(46)-N(7))-methyltransferase (EC 2.1.1.33). Genes: trmB (NOV72_03254, A0A2U3I788)
  guanosine(46) in tRNA + S-adenosyl-L-methionine = N(7)-methylguanosine(46) in tRNA + S-adenosyl-L-homocysteine [RHEA:42708]

Pathway: N(7)-methylguanine-tRNA biosynthesis (trna modification) in Caballeronia novacaledonica.
